1,4-dihydroxy-2-naphthoate biosynthesis in Providencia rustigianii DSM 4541

Class: Quinol/quinone metabolism. Proteins placed by automatic annotation (unreviewed entries).

Sub-pathway: 1,4-dihydroxy-2-naphthoate from chorismate
Step 2 of 7: 2-succinyl-5-enolpyruvyl-6-hydroxy-3-cyclohexene-1-carboxylic-acid synthase (EC 2.2.1.9). Genes: menD (PROVRUST_07513, D1P5K5)
  isochorismate + 2-oxoglutarate + H(+) = 5-enolpyruvoyl-6-hydroxy-2-succinyl-cyclohex-3-ene-1-carboxylate + CO2 [RHEA:25593]
Step 3 of 7: 2-succinyl-6-hydroxy-2,4-cyclohexadiene-1-carboxylate synthase (EC 4.2.99.20). Genes: menH (PROVRUST_07512, D1P5K4)
  5-enolpyruvoyl-6-hydroxy-2-succinyl-cyclohex-3-ene-1-carboxylate = (1R,6R)-6-hydroxy-2-succinyl-cyclohexa-2,4-diene-1-carboxylate + pyruvate [RHEA:25597]
Step 4 of 7: o-succinylbenzoate synthase (EC 4.2.1.113). Genes: menC (PROVRUST_07510, D1P5K2)
  (1R,6R)-6-hydroxy-2-succinyl-cyclohexa-2,4-diene-1-carboxylate = 2-succinylbenzoate + H2O [RHEA:10196]
Step 6 of 7: 1,4-dihydroxy-2-naphthoyl-CoA synthase (EC 4.1.3.36). Genes: menB (PROVRUST_07511, D1P5K3)
  2-succinylbenzoyl-CoA + H(+) = 1,4-dihydroxy-2-naphthoyl-CoA + H2O [RHEA:26562]
Step 7 of 7: 1,4-dihydroxy-2-naphthoyl-CoA hydrolase (EC 3.1.2.28). Genes: menI (PROVRUST_05193, D1NY68)
  1,4-dihydroxy-2-naphthoyl-CoA + H2O = 1,4-dihydroxy-2-naphthoate + CoA + H(+) [RHEA:26309]
